A KEGG organism pathway
Organism: Streptococcus parasuis (Prokaryotes > Bacteria > Bacilli > Streptococcus)
Projected from a reference pathway through KEGG orthologs, so not all of it need apply to this organism.

Reactions:
- Malonyl-CoA + Acyl-carrier protein => Malonyl-[acyl-carrier protein]. Malonyl-CoA + Acyl-carrier protein <=> CoA + Malonyl-[acyl-carrier protein] (R01626, EC 2.3.1.39). Catalysed by [acyl-carrier-protein] S-malonyltransferase: fabD (KQ224_04300).
- Apo-[acyl-carrier protein] => Acyl-carrier protein. CoA + Apo-[acyl-carrier protein] <=> Adenosine 3',5'-bisphosphate + Acyl-carrier protein (R01625, EC 2.7.8.7). Catalysed by holo-[acyl-carrier protein] synthase: acpS (KQ224_04355).

Other genes on the map:
- KQ224_04310: acyl carrier protein [K02078]
- KQ224_06560: acyl carrier protein [K02078]

This pathway is Mycolic acid biosynthesis - Streptococcus parasuis.
KEGG pathway spab00074
Class: Metabolism > Lipid metabolism

Mycolic acids are alpha-alkyl, beta-hydroxy long-chain fatty acids, which are essential components of the cell walls of mycobacteria and related bacteria such as Nocardia and Rhodococcus. The structures of mycolic acids are composed of a meromycolic chain and an alpha-branch. Functional groups and carbon chain lengths vary depending on the genus, species and strain levels of bacteria. Corynebacteria also synthesize mycolic acids, called corynomycolic acids, which are shorter and less modified than mycobacterial mycolic acids. In mycobacteria, the biosynthetic pathway starts with de novo synthesis and elongation of fatty acids by FAS I and FAS II, respectively. FAS II products undergo further elongation, desaturation and modification to produce meromycolic acids, while carboxylation of very-long-chain acyl-CoA further elongated by FAS I yields carboxyacyl-CoA (alpha-branch). Mycolic beta-ketoester formed by condensation of the activated meromycolic chain and the carboxylated acyl chain, upon reduction, leads to the mature mycolate, TMM (trehalose monomycolate). Mycolyltransferase (Ag85) then catalyzes the transfer of a mycolate from TMM to the cell wall arabinogalactan and to other TMMs to form mAGP and TDM (trehalose dimycolate), respectively.
